Organism: Billgrantia tianxiuensis. Proteins placed by automatic annotation (unreviewed entries).

Sub-pathway: AMP from ADP
Step 1 of 1: adenylate kinase (EC 2.7.4.3). Genes: adk (EKK97_05215, A0A6I6SF86)
  AMP + ATP = 2 ADP [RHEA:12973]

Sub-pathway: AMP from adenine
Step 1 of 1: adenine phosphoribosyltransferase (EC 2.4.2.7). Genes: apt (EKK97_10535, A0A6I6SQU9)
  AMP + diphosphate = 5-phospho-alpha-D-ribose 1-diphosphate + adenine [RHEA:16609]

Pathway: AMP biosynthesis via salvage pathway (purine metabolism) in Billgrantia tianxiuensis.
